Organism: Marchantia polymorpha
Source: MapMan bin assignment (PLAZA 5.0)

Genes assigned to this bin (5):
Mapoly0008s0098, Mapoly0010s0136, Mapoly0016s0012, Mapoly0023s0165, Mapoly0058s0061

MapMan bin: Solute transport > primary active transport > V-type ATPase complex > membrane V0 subcomplex > subunit c
Identifier: 24.1.1.1.2
Parent bin: Solute transport > primary active transport > V-type ATPase complex > membrane V0 subcomplex
